Organism: Zea mays Ms71
Source: MaizeGDB_E2P2_Ms71 E2P2 pathway table (computationally predicted pathway/genome database)

Reaction steps:
1. 4 coniferyl alcohol + dioxygen => 4 coniferyl alcohol radical + 2 H2O (EC 1.10.3.2)
   enzyme: laccase, encoded by Zm00035ab012820, Zm00035ab014420, Zm00035ab117370, Zm00035ab118560, Zm00035ab131030, Zm00035ab152310, Zm00035ab152320, Zm00035ab152740, Zm00035ab152770, Zm00035ab152780, Zm00035ab153810, Zm00035ab170320, Zm00035ab171360, Zm00035ab174050, Zm00035ab200840, Zm00035ab201640, Zm00035ab247420, Zm00035ab264400, Zm00035ab300890, Zm00035ab309380, Zm00035ab323560, Zm00035ab324300, Zm00035ab351820, Zm00035ab381440, Zm00035ab382140, Zm00035ab423800, Zm00035ab448630, Zm00035ab461620
2. 2 coniferyl alcohol + hydrogen peroxide => 2 coniferyl alcohol radical + 2 H2O (EC 1.11.1.7)
   enzyme: peroxidase, encoded by Zm00035ab001680, Zm00035ab004570, Zm00035ab010510, Zm00035ab010520, Zm00035ab010530, Zm00035ab010710, Zm00035ab013750, Zm00035ab018480, Zm00035ab018510, Zm00035ab018530, Zm00035ab018540, Zm00035ab021330, Zm00035ab022510, Zm00035ab024540, Zm00035ab026040, Zm00035ab026190, Zm00035ab038000, Zm00035ab044510, Zm00035ab044520, Zm00035ab048650, Zm00035ab059690, Zm00035ab059720, Zm00035ab069110, Zm00035ab069610, Zm00035ab078110, Zm00035ab078130, Zm00035ab078140, Zm00035ab078170, Zm00035ab078180, Zm00035ab082800, Zm00035ab085430, Zm00035ab091830, Zm00035ab098250, Zm00035ab105130, Zm00035ab112890, Zm00035ab112920, Zm00035ab112930, Zm00035ab114340, Zm00035ab114350, Zm00035ab121450, Zm00035ab132110, Zm00035ab132450, Zm00035ab133790, Zm00035ab133800, Zm00035ab133810, Zm00035ab134820, Zm00035ab134870, Zm00035ab143140, Zm00035ab144750, Zm00035ab144770, Zm00035ab155870, Zm00035ab162440, Zm00035ab173840, Zm00035ab186230, Zm00035ab201270, Zm00035ab201750, Zm00035ab201760, Zm00035ab211630, Zm00035ab214380, Zm00035ab221190, Zm00035ab229760, Zm00035ab231630, Zm00035ab232630, Zm00035ab233630, Zm00035ab233650, Zm00035ab233660, Zm00035ab233680, Zm00035ab247010, Zm00035ab247020, Zm00035ab247060, Zm00035ab247070, Zm00035ab249410, Zm00035ab260640, Zm00035ab263680, Zm00035ab271010, Zm00035ab274060, Zm00035ab286800, Zm00035ab291620, Zm00035ab292000, Zm00035ab293170, Zm00035ab293220, Zm00035ab303080, Zm00035ab303090, Zm00035ab309520, Zm00035ab309530, Zm00035ab309550, Zm00035ab309560, Zm00035ab316610, Zm00035ab324980, Zm00035ab328500, Zm00035ab328610, Zm00035ab335140, Zm00035ab339110, Zm00035ab342000, Zm00035ab342010, Zm00035ab342020, Zm00035ab342030, Zm00035ab342050, Zm00035ab342070, Zm00035ab343730, Zm00035ab343740, Zm00035ab343750, Zm00035ab343760, Zm00035ab345370, Zm00035ab346180, Zm00035ab346550, Zm00035ab346560, Zm00035ab351270, Zm00035ab353280, Zm00035ab353310, Zm00035ab355080, Zm00035ab358820, Zm00035ab361010, Zm00035ab362280, Zm00035ab363690, Zm00035ab368430, Zm00035ab368440, Zm00035ab395450, Zm00035ab395460, Zm00035ab396860, Zm00035ab398030, Zm00035ab398040, Zm00035ab398050, Zm00035ab401320, Zm00035ab405300, Zm00035ab405310, Zm00035ab408380, Zm00035ab409800, Zm00035ab413950, Zm00035ab413960, Zm00035ab417970, Zm00035ab426090, Zm00035ab427890, Zm00035ab433460, Zm00035ab433470, Zm00035ab433510, Zm00035ab433520, Zm00035ab433560, Zm00035ab433570, Zm00035ab433590, Zm00035ab433600, Zm00035ab433610, Zm00035ab433620, Zm00035ab433630, Zm00035ab439250, Zm00035ab442660, Zm00035ab448310, Zm00035ab451690, Zm00035ab452470, Zm00035ab459310
3. 2 coniferyl alcohol radical => (+)-pinoresinol (EC 1.10.3.-)
   no enzyme is linked to this step in the database
   follows step 1
4. H+ + (+)-pinoresinol + NADPH + dioxygen => (+)-piperitol + NADP+ + 2 H2O (EC 1.14.13)
   no enzyme is linked to this step in the database
5. H+ + (+)-piperitol + NADPH + dioxygen => (+)-sesamin + NADP+ + 2 H2O (EC 1.14.13)
   no enzyme is linked to this step in the database
6. 2 (+)-sesamin + dioxygen => 2 (+)-sesamolin (EC 1)
   no enzyme is linked to this step in the database
7. 2 (+)-piperitol + dioxygen => 2 (+)-sesamolinol (EC 1)
   no enzyme is linked to this step in the database
   follows step 4
8. 2 (+)-sesamolinol + dioxygen => 2 (+)-sesamolin + 2 H2O (EC 1)
   no enzyme is linked to this step in the database

Genes (178): Zm00035ab012820, Zm00035ab014420, Zm00035ab117370, Zm00035ab118560, Zm00035ab131030, Zm00035ab152310, Zm00035ab152320, Zm00035ab152740, Zm00035ab152770, Zm00035ab152780, Zm00035ab153810, Zm00035ab170320, Zm00035ab171360, Zm00035ab174050, Zm00035ab200840, Zm00035ab201640, Zm00035ab247420, Zm00035ab264400, Zm00035ab300890, Zm00035ab309380, Zm00035ab323560, Zm00035ab324300, Zm00035ab351820, Zm00035ab381440, Zm00035ab382140, Zm00035ab423800, Zm00035ab448630, Zm00035ab461620, Zm00035ab001680, Zm00035ab004570, Zm00035ab010510, Zm00035ab010520, Zm00035ab010530, Zm00035ab010710, Zm00035ab013750, Zm00035ab018480, Zm00035ab018510, Zm00035ab018530, Zm00035ab018540, Zm00035ab021330, Zm00035ab022510, Zm00035ab024540, Zm00035ab026040, Zm00035ab026190, Zm00035ab038000, Zm00035ab044510, Zm00035ab044520, Zm00035ab048650, Zm00035ab059690, Zm00035ab059720, Zm00035ab069110, Zm00035ab069610, Zm00035ab078110, Zm00035ab078130, Zm00035ab078140, Zm00035ab078170, Zm00035ab078180, Zm00035ab082800, Zm00035ab085430, Zm00035ab091830, Zm00035ab098250, Zm00035ab105130, Zm00035ab112890, Zm00035ab112920, Zm00035ab112930, Zm00035ab114340, Zm00035ab114350, Zm00035ab121450, Zm00035ab132110, Zm00035ab132450, Zm00035ab133790, Zm00035ab133800, Zm00035ab133810, Zm00035ab134820, Zm00035ab134870, Zm00035ab143140, Zm00035ab144750, Zm00035ab144770, Zm00035ab155870, Zm00035ab162440, Zm00035ab173840, Zm00035ab186230, Zm00035ab201270, Zm00035ab201750, Zm00035ab201760, Zm00035ab211630, Zm00035ab214380, Zm00035ab221190, Zm00035ab229760, Zm00035ab231630, Zm00035ab232630, Zm00035ab233630, Zm00035ab233650, Zm00035ab233660, Zm00035ab233680, Zm00035ab247010, Zm00035ab247020, Zm00035ab247060, Zm00035ab247070, Zm00035ab249410, Zm00035ab260640, Zm00035ab263680, Zm00035ab271010, Zm00035ab274060, Zm00035ab286800, Zm00035ab291620, Zm00035ab292000, Zm00035ab293170, Zm00035ab293220, Zm00035ab303080, Zm00035ab303090, Zm00035ab309520, Zm00035ab309530, Zm00035ab309550, Zm00035ab309560, Zm00035ab316610, Zm00035ab324980, Zm00035ab328500, Zm00035ab328610, Zm00035ab335140, Zm00035ab339110, Zm00035ab342000, Zm00035ab342010, Zm00035ab342020, Zm00035ab342030, Zm00035ab342050, Zm00035ab342070, Zm00035ab343730, Zm00035ab343740, Zm00035ab343750, Zm00035ab343760, Zm00035ab345370, Zm00035ab346180, Zm00035ab346550, Zm00035ab346560, Zm00035ab351270, Zm00035ab353280, Zm00035ab353310, Zm00035ab355080, Zm00035ab358820, Zm00035ab361010, Zm00035ab362280, Zm00035ab363690, Zm00035ab368430, Zm00035ab368440, Zm00035ab395450, Zm00035ab395460, Zm00035ab396860, Zm00035ab398030, Zm00035ab398040, Zm00035ab398050, Zm00035ab401320, Zm00035ab405300, Zm00035ab405310, Zm00035ab408380, Zm00035ab409800, Zm00035ab413950, Zm00035ab413960, Zm00035ab417970, Zm00035ab426090, Zm00035ab427890, Zm00035ab433460, Zm00035ab433470, Zm00035ab433510, Zm00035ab433520, Zm00035ab433560, Zm00035ab433570, Zm00035ab433590, Zm00035ab433600, Zm00035ab433610, Zm00035ab433620, Zm00035ab433630, Zm00035ab439250, Zm00035ab442660, Zm00035ab448310, Zm00035ab451690, Zm00035ab452470, Zm00035ab459310

Pathway name: sesamin biosynthesis

Identifier: PWY-5469
Pathway class: Lignan Biosynthesis
Linked pathways: (+)-pinoresinol -> matairesinol biosynthesis
Evidence in the reference record: computational

Summary (from the reference record of this pathway):
General background: (+)-Sesamin belongs to the furofuran group of lignans and is widespread among vascular plants. Sesamum indicum is broadly cultivated throughout the world because it contains high amounts of sesame oil in its seeds, a natural product which is highly valued because of its antioxidant properties. It has been found that these properties can be attributed to the furfuran lignans present in this oil such as piperitol, sesamin and sesamolin. There are many biological effects reported that connect to (+)-sesamin and derivatives thereof which are beneficial for humans from the viewpoint of health care. (+)-Sesamin was shown to provide protection against liver damage [PMID 12617602], decreased lipid peroxidation [PMID 14598914] as a result of elevating the concentration of vitamin E [PMID 11983822], and exhibited anti-inflammatory effects [PMID 10966903] and inhibition of vascular superoxide production [PMID 14646174]. About the pathway: All the lignans that are formed during the course of (+)-sesamin biosynthesis can be found in later phases of the seed development but not in leaves or early stages of seed development indicating a narrow window of corresponding biosynthetic activities [PMID 16785429]. The enzymatic activity successively converting (+)-pinoresinol to (+)-piperitol and (+)-sesamin has been identified in microsomes of Sesamum indicum seeds. The enzyme, a cytochrome P450-dependent monooxygenase (CYP81Q1) catalyzes the methylenedioxy bridge formation on different aromatic rings on both ends of (+)-pinoresinol, hence acting as a bifunctional protein [PMID 16785429]. The cloning of the gene and characterization of the enzyme provided insight into the mode of action and dismissed the previously proposed mechanism of two independently acting cytochrome P450's involved in those steps. Alternative routes that circumvent (+)-sesamin and form (+)-sesamolin via (+)-sesamolinol have been proposed but remain to be experimentally verified (Lewis et al. 1999 - Lewis99, Kato et al. 1998 - Kato98).
